Type IX secretion/gliding motility system in Phnomibacter ginsenosidimutans SB-02

Genome GCF_009740285.1 (Bacteroidota); 13 of 17 orthologous groups present.

- PorK, Type IX secretion system/gliding motility periplasmic component PorK/GldK, forms PorK-PorN ring (COG6063): GLV81_RS02195 (WP_157476462.1, 432 aa)
- PorL, Type IX secretion system/gliding motility motor stator component PorL/GldL (COG6064): GLV81_RS02205 (WP_157476467.1, 256 aa)
- PorM, Type IX secretion system/gliding motility motor rotor component PorM/GldM (COG6065): GLV81_RS02210 (WP_157476469.1, 507 aa)
- PorN, Type IX secretion system/gliding motility periplasmic component PorN/GldN, forms PorK-PorN ring (COG6066): GLV81_RS02215 (WP_157476471.1, 339 aa)
- PorP, Outer membrane porin, includes type IX secretion system component PorP/SprF (COG6067): GLV81_RS03755 (WP_157477010.1, 343 aa), GLV81_RS05160 (WP_157477446.1, 345 aa), GLV81_RS09090 (WP_157478587.1, 340 aa), GLV81_RS13930 (WP_157479406.1, 335 aa), GLV81_RS14905 (WP_157479578.1, 350 aa)
- PorT, Type IX secretion system outer membrane porin PorT/SprT, contains beta-barrel domain (COG6069): GLV81_RS01665 (WP_157476269.1, 230 aa), GLV81_RS07570 (WP_197429017.1, 202 aa), GLV81_RS10810 (WP_157478878.1, 202 aa), GLV81_RS11830 (WP_197428264.1, 237 aa), GLV81_RS13290 (WP_157479297.1, 188 aa), GLV81_RS14245 (WP_157479464.1, 229 aa), GLV81_RS16665 (WP_197428664.1, 496 aa)
- PorU, Type IX secretion system sortase component PorU (COG6070): GLV81_RS10110 (WP_197428217.1, 1076 aa)
- PorV, Type IX secretion system outer membrane component PorV/LptO (COG6071): GLV81_RS09225 (WP_157478611.1, 388 aa), GLV81_RS20305 (WP_246185919.1, 214 aa)
- PorW, Type IX secretion system component PorW/SprE, contains TPR repeats (COG6072): GLV81_RS06955 (WP_157478048.1, 620 aa)
- Plug, Type IX secretion system periplasmic plug component (COG6074): GLV81_RS08915 (WP_157478555.1, 432 aa)
- SprA, Type IX secretion system outer membrane translocon component Sov/SprA (COG6073): GLV81_RS03620 (WP_157476965.1, 2391 aa)
- CTD-A, Type IX system secreted protein, contains C-terminal sorting domain type A (COG6083): GLV81_RS01565 (WP_157476233.1, 997 aa), GLV81_RS02990 (WP_157476734.1, 1265 aa), GLV81_RS03050 (WP_157476756.1, 293 aa), GLV81_RS03375 (WP_157476882.1, 151 aa), GLV81_RS03635 (WP_157476969.1, 112 aa), GLV81_RS03695 (WP_157476992.1, 392 aa), GLV81_RS04910 (WP_157477379.1, 822 aa), GLV81_RS05760 (WP_157477637.1, 379 aa), GLV81_RS05770 (WP_157477642.1, 1294 aa), GLV81_RS05825 (WP_157477663.1, 610 aa), GLV81_RS06275 (WP_157477800.1, 1353 aa), GLV81_RS06880 (WP_197429002.1, 905 aa), GLV81_RS07560 (WP_157478239.1, 410 aa), GLV81_RS07590 (WP_157478251.1, 445 aa), GLV81_RS07715 (WP_157478294.1, 2324 aa), GLV81_RS07795 (WP_157478320.1, 334 aa), GLV81_RS07815 (WP_157478327.1, 216 aa), GLV81_RS08240 (WP_157478448.1, 393 aa), GLV81_RS09975 (WP_157478733.1, 378 aa), GLV81_RS10080 (WP_157478752.1, 1803 aa), GLV81_RS10250 (WP_197428219.1, 1242 aa), GLV81_RS10295 (WP_157478792.1, 450 aa), GLV81_RS10600 (WP_197428222.1, 1122 aa), GLV81_RS10890 (WP_157478891.1, 664 aa), GLV81_RS11785 (WP_197428263.1, 542 aa), GLV81_RS12560 (WP_197428288.1, 1037 aa), GLV81_RS14050 (WP_197428346.1, 221 aa), GLV81_RS14070 (WP_157479433.1, 1440 aa), GLV81_RS14085 (WP_197428356.1, 2136 aa), GLV81_RS14090 (WP_157479436.1, 384 aa), GLV81_RS14900 (WP_197428437.1, 65 aa), GLV81_RS15000 (WP_197428456.1, 130 aa), GLV81_RS15145 (WP_157479622.1, 523 aa), GLV81_RS15280 (WP_197428494.1, 1092 aa), GLV81_RS15520 (WP_157479689.1, 1686 aa), GLV81_RS15525 (WP_157479690.1, 885 aa), GLV81_RS15780 (WP_157479728.1, 1794 aa), GLV81_RS16480 (WP_157479841.1, 759 aa), GLV81_RS17355 (WP_157480045.1, 811 aa), GLV81_RS17370 (WP_197428708.1, 477 aa), GLV81_RS18505 (WP_197428760.1, 917 aa), GLV81_RS18510 (WP_197428761.1, 1738 aa), GLV81_RS18610 (WP_157480505.1, 1105 aa)
- CTD-B, Type IX system secreted protein, contains C-terminal sorting domain type B (COG6085): GLV81_RS00625 (WP_197428808.1, 690 aa), GLV81_RS03335 (WP_157476865.1, 826 aa), GLV81_RS03530 (WP_157476937.1, 882 aa), GLV81_RS03750 (WP_157477008.1, 1605 aa), GLV81_RS05165 (WP_197428955.1, 2407 aa), GLV81_RS05540 (WP_197428968.1, 901 aa), GLV81_RS09095 (WP_197429054.1, 1171 aa), GLV81_RS09100 (WP_157478589.1, 1704 aa), GLV81_RS13605 (WP_157479352.1, 843 aa), GLV81_RS14910 (WP_157479579.1, 1099 aa)
Not found in this genome: PorQ (COG6068), PorX (COG6076), SprB (COG6075), CTD-C (COG6086)
